Organism: Cucumis sativus L.
Source: MapMan bin assignment (PLAZA 5.0)

Genes assigned to this bin (2):
- CsaV3_2G006750
- CsaV3_1G038670

MapMan bin: Protein biosynthesis > ribosome biogenesis > large ribosomal subunit (LSU) > LSU proteome > component RPL18
Identifier: 17.1.2.1.18
Parent bin: Protein biosynthesis > ribosome biogenesis > large ribosomal subunit (LSU) > LSU proteome
